Purine nucleotide biosynthesis in Photobacterium lutimaris

Class: Purine metabolism. Proteins placed by automatic annotation (unreviewed entries).

Other members. Genes: purR (C9I99_09885, A0A2T3J036)
